Marinobacter sp. CA1
====================

Carbohydrate-active enzymes of this genome, by CAZy family (locus or protein name [GenBank protein]).
Taxonomy ID: 2817656
Lineage: cellular organisms; Bacteria; Pseudomonadati; Pseudomonadota; Gammaproteobacteria; Pseudomonadales; Marinobacteraceae; Marinobacter; unclassified Marinobacter
Glycoside Hydrolases (GH) in 10 proteins; GlycosylTransferases (GT) in 46 proteins; Polysaccharide Lyases (PL) in 1 proteins; Carbohydrate Esterases (CE) in 2 proteins; Carbohydrate-Binding Modules (CBM) in 5 proteins

GH13
  J2887_07645 [UDL06617.1]
GH23
  J2887_13360 (MltF) [UDL03711.1]
  J2887_05755 [UDL07282.1]
GH23+CBM50+CBM50
  J2887_10665 [UDL07176.1]
GH73
  J2887_12260 (FlgJ) [UDL03521.1]
GH84
  J2887_02625 [UDL05685.1]
GH103
  J2887_01670 [UDL07231.1]
GHnc
  J2887_14215 [UDL03867.1]
  J2887_08680 (MltG) [UDL06799.1]
  J2887_16565 [UDL07418.1]
GT2
  J2887_13960 [UDL03818.1]
  J2887_14145 [UDL03854.1]
  J2887_17425 [UDL04446.1]
  J2887_17405 [UDL04442.1]
  J2887_00425 [UDL05289.1]
  J2887_13520 [UDL07382.1]
  J2887_18615 [UDL04659.1]
  J2887_11150 [UDL03325.1]
  J2887_11115 [UDL03318.1]
  J2887_11125 [UDL03320.1]
  J2887_14150 [UDL03855.1]
  J2887_13995 [UDL03825.1]
  J2887_09900 [UDL07030.1]
GT4
  J2887_17385 [UDL04438.1]
  J2887_17415 [UDL04444.1]
  J2887_16065 [UDL04203.1]
  J2887_11160 [UDL03327.1]
  J2887_17380 [UDL04437.1]
  J2887_09905 [UDL07031.1]
  J2887_04810 [UDL06083.1]
  J2887_14110 [UDL03847.1]
  J2887_11175 [UDL03330.1]
  J2887_14045 [UDL03835.1]
  J2887_17410 [UDL04443.1]
GT4+GTnc
  J2887_13970 [UDL03820.1]
GT9
  J2887_17450 [UDL04451.1]
GT19
  J2887_07780 (LpxB) [UDL06642.1]
GT25
  J2887_17435 [UDL04448.1]
GT26
  J2887_09890 [UDL07028.1]
GT28
  J2887_16770 (MurG) [UDL04335.1]
GT30
  J2887_17365 (WaaA) [UDL04434.1]
GT51
  J2887_05300 (MtgA) [UDL06176.1]
  J2887_17245 [UDL04412.1]
  J2887_18260 (MrcB) [UDL04592.1]
GT81
  J2887_07640 [UDL06616.1]
GT119
  J2887_16775 (FtsW) [UDL04336.1]
  J2887_16570 (RodA) [UDL04297.1]
GT121
  J2887_17440 [UDL04449.1]
  J2887_11180 [UDL03331.1]
GTnc
  J2887_11140 [UDL03323.1]
  J2887_11190 [UDL03333.1]
  J2887_13865 [UDL03799.1]
  J2887_14115 [UDL03848.1]
  J2887_07650 [UDL06618.1]
GTnc+CEnc
  J2887_13890 [UDL03804.1]
PL5
  J2887_18655 [UDL04667.1]
CE11
  J2887_16740 [UDL04329.1]
CBM50
  J2887_07310 [UDL06554.1]
  J2887_09755 [UDL07001.1]
  J2887_20550 [UDL05017.1]
  J2887_13125 [UDL07375.1]